MapMan bin: Cytoskeleton organisation > microfilament network > actin polymerisation > SCAR/WAVE ARP2/3-activating complex
Species: Davidia involucrata
Database: MapMan bin assignment (PLAZA 5.0)
Identifier: 20.2.2.2
Parent bin: Cytoskeleton organisation > microfilament network > actin polymerisation
Child terms with annotated genes: Cytoskeleton organisation > microfilament network > actin polymerisation > SCAR/WAVE ARP2/3-activating complex > component PIROGI (1); Cytoskeleton organisation > microfilament network > actin polymerisation > SCAR/WAVE ARP2/3-activating complex > component NAP1 (1); Cytoskeleton organisation > microfilament network > actin polymerisation > SCAR/WAVE ARP2/3-activating complex > component BRK1 (2); Cytoskeleton organisation > microfilament network > actin polymerisation > SCAR/WAVE ARP2/3-activating complex > component SCAR (4); Cytoskeleton organisation > microfilament network > actin polymerisation > SCAR/WAVE ARP2/3-activating complex > component ABIL (6)

Cytoskeleton organisation > microfilament network > actin polymerisation > SCAR/WAVE ARP2/3-activating complex > component PIROGI (1):
Dinv05786

Cytoskeleton organisation > microfilament network > actin polymerisation > SCAR/WAVE ARP2/3-activating complex > component NAP1 (1):
Dinv25918

Cytoskeleton organisation > microfilament network > actin polymerisation > SCAR/WAVE ARP2/3-activating complex > component BRK1 (2):
Dinv27003, Dinv36975

Cytoskeleton organisation > microfilament network > actin polymerisation > SCAR/WAVE ARP2/3-activating complex > component SCAR (4):
- Dinv16770
- Dinv25284
- Dinv35425
- Dinv40676

Cytoskeleton organisation > microfilament network > actin polymerisation > SCAR/WAVE ARP2/3-activating complex > component ABIL (6):
- Dinv35344
- Dinv29266
- Dinv36651
- Dinv37499
- Dinv43877
- Dinv38811
